One subsystem of EMBL GEMs Litorimicrobium taeanense DSM 22007, a genome-scale metabolic model of Litorimicrobium taeanense DSM 22007: 10 reactions and 10 genes.
The model file names no subsystems; reactions are grouped by the subsystem or pathway that their identifiers have in BiGG, VMH, KEGG or MetaCyc, so a group may be only a fragment of its pathway.

reaction | equation | compartment | EC | gene rule | PMID
Oxoglutarate dehydrogenase (dihydrolipoamide S-succinyltransferase) | Coenzyme A + S Succinyldihydrolipoamide => Succinyl-CoA + Dihydrolipoamide | cytosol | 2.3.1.61 | WP_090269183.1 | -
Succinyl-CoA synthetase (ADP-forming) | ATP + Coenzyme A + Succinate <=> ADP + Phosphate + Succinyl-CoA | cytosol | 6.2.1.5 | WP_090269179.1 and WP_090269180.1 | -
Fumarase | Fumarate + H2O <=> L-Malate | cytosol | 4.2.1.2 | WP_090270803.1 | -
Malate dehydrogenase | L-Malate + Nicotinamide adenine dinucleotide <=> H+ + Nicotinamide adenine dinucleotide - reduced + Oxaloacetate | cytosol | 1.1.1.37 | WP_090269452.1 | -
Citrate synthase | Acetyl-CoA + H2O + Oxaloacetate => Citrate + Coenzyme A + H+ | cytosol | 2.3.3.3 | WP_090267823.1 | -
Aconitase | Citrate <=> Isocitrate | cytosol | 4.2.1.3 | WP_090270383.1 | -
Aconitase (half-reaction B, Isocitrate hydro-lyase) | Cis-Aconitate + H2O <=> Isocitrate | cytosol | 4.2.1.3 | WP_090270383.1 | -
Isocitrate dehydrogenase (NADP) | Isocitrate + Nicotinamide adenine dinucleotide phosphate <=> 2-Oxoglutarate + CO2 + Nicotinamide adenine dinucleotide phosphate - reduced | cytosol | 1.1.1.42 | WP_090267386.1 or WP_090270784.1 | -
Aconitase (half-reaction A, Citrate hydro-lyase) | Citrate <=> Cis-Aconitate + H2O | cytosol | 4.2.1.3 | WP_090270383.1 | -
Citrate lyase | Citrate => Acetate + Oxaloacetate | cytosol | 4.1.3.6 | WP_090268768.1 | -

Genes: WP_090270383.1, WP_090269183.1, WP_090268768.1, WP_090267823.1, WP_090270803.1, WP_090267386.1, WP_090270784.1, WP_090269452.1, WP_090269179.1, WP_090269180.1

Subsystem: Citric Acid Cycle